Carbohydrate-active enzymes of one genome, by CAZy family (locus or protein name [GenBank protein]).
Glycoside Hydrolases (GH) in 15 proteins; GlycosylTransferases (GT) in 11 proteins; Carbohydrate Esterases (CE) in 1 proteins; Carbohydrate-Binding Modules (CBM) in 6 proteins

GH1 (1): ABZU06_05010 (LacG) [XCS27326.1]
GH4 (1): ABZU06_04395 [XCS27250.1]
GH13 (5): ABZU06_05860 [XCS27481.1]; ABZU06_00880 (PulA) [XCS27710.1]; ABZU06_00905 (PulA) [XCS27714.1]; ABZU06_04990 [XCS27322.1]; ABZU06_04080 [XCS27191.1]
GH25 (1): ABZU06_02550 [XCS28006.1]
GH31 (1): ABZU06_04795 [XCS27288.1]
GH31+CBM32 (1): ABZU06_03300 [XCS27053.1]
GH65 (1): ABZU06_04090 [XCS27193.1]
GH73 (2): ABZU06_02105 [XCS27928.1]; ABZU06_02555 [XCS28007.1]
GT2 (1): ABZU06_03435 [XCS27078.1]
GT4 (3): ABZU06_02145 [XCS27935.1]; ABZU06_04650 [XCS27268.1]; ABZU06_04645 [XCS27267.1]
GT26 (1): ABZU06_02150 [XCS27936.1]
GT28 (1): ABZU06_01450 (MurG) [XCS27818.1]
GT32 (1): ABZU06_02140 [XCS27934.1]
GT51 (2): ABZU06_00630 [XCS27661.1]; ABZU06_04820 [XCS27293.1]
GT119 (2): ABZU06_00225 [XCS27586.1]; ABZU06_01560 [XCS27837.1]
CE9 (1): ABZU06_03295 (NagA) [XCS27052.1]
CBM34+GH13 (1): ABZU06_04085 [XCS27192.1]
CBM41+CBM41+CBM48+GH13 (1): ABZU06_04890 (PulA) [XCS27305.1]
CBM51+CBM32 (1): ABZU06_02890 [XCS28071.1]

This is Lactobacillus iners E3_1733.1310.1_CBA1.